Wybutosine-tRNA(Phe) biosynthesis in Haplochromis burtoni

Class: tRNA modification. Proteins placed by automatic annotation (unreviewed entries).

Member: tRNA 4-demethylwyosine synthase (AdoMet-dependent) (EC 4.1.3.44). Genes: ENSHBUG00000002640.1 (A0A3Q2UUY7)
  N(1)-methylguanosine(37) in tRNA(Phe) + pyruvate + S-adenosyl-L-methionine = 4-demethylwyosine(37) in tRNA(Phe) + 5'-deoxyadenosine + L-methionine + CO2 + H2O [RHEA:36347]
Member: tRNA(Phe) 7-[(3-amino-3-carboxypropyl)-4-demethylwyosine(37)-N(4)]-methyltransferase (EC 2.1.1.282). Genes: ENSHBUG00000015764.1 (A0A3Q2VZ97), ENSHBUG00000007007.1 (A0A3Q2WSH9)
  4-demethyl-7-[(3S)-3-amino-3-carboxypropyl]wyosine(37) in tRNA(Phe) + S-adenosyl-L-methionine = 7-[(3S)-3-amino-3-carboxypropyl]wyosine(37) in tRNA(Phe) + S-adenosyl-L-homocysteine + H(+) [RHEA:36635]
Member: tRNA(Phe) [7-(3-amino-3-carboxypropyl)wyosine(37)-O]-methyltransferase (EC 2.1.1.290); tRNA(Phe) {7-[3-amino-3-(methoxycarbonyl)propyl]wyosine(37)-N}-methoxycarbonyltransferase (EC 2.3.1.231). Genes: ENSHBUG00000008117.1 (A0A3Q2V6K6)
  7-[(3S)-3-amino-3-carboxypropyl]wyosine(37) in tRNA(Phe) + S-adenosyl-L-methionine = 7-[(3S)-(3-amino-3-methoxycarbonyl)propyl]wyosine(37) in tRNA(Phe) + S-adenosyl-L-homocysteine [RHEA:36903]
  7-[(3S)-(3-amino-3-methoxycarbonyl)propyl]wyosine(37) in tRNA(Phe) + S-adenosyl-L-methionine + CO2 = wybutosine(37) in tRNA(Phe) + S-adenosyl-L-homocysteine + 2 H(+) [RHEA:37119]
